Heme O biosynthesis in Planotetraspora silvatica

Class: Porphyrin-containing compound metabolism. Proteins placed by automatic annotation (unreviewed entries).

Sub-pathway: heme O from protoheme
Step 1 of 1: heme o synthase (EC 2.5.1.141). Genes: ctaB (Psi02_44870, A0A8J3XT69)
  heme b + (2E,6E)-farnesyl diphosphate + H2O = Fe(II)-heme o + diphosphate [RHEA:28070]
